Flagellar assembly - Psychrobacter raelei
KEGG pathway prae02040
Organism: Psychrobacter raelei (Prokaryotes > Bacteria > other Gammaproteobacteria > Psychrobacter)
Genes are placed on KEGG's reference pathway by orthology. The organism may not use every step.
Only part of this genome's gene assignments is listed here.
Class: Cellular Processes > Cell motility

[Genes]
* rpoD (MN210_10430): RNA polymerase primary sigma factor [K03086]
* rpoN (MN210_02340): RNA polymerase factor sigma-54 [K03092]
